Pathway: Toll-like receptor signaling pathway - Drosophila pseudoobscura
KEGG pathway dpo04620
Organism: Drosophila pseudoobscura (Eukaryotes > Animals > Insects > Diptera)
Projected from a reference pathway through KEGG orthologs, so not all of it need apply to this organism.
Class: Organismal Systems > Immune system

Specific families of pattern recognition receptors are responsible for detecting microbial pathogens and generating innate immune responses. Toll-like receptors (TLRs) are membrane-bound receptors identified as homologs of Toll in Drosophila. Mammalian TLRs are expressed on innate immune cells, such as macrophages and dendritic cells, and respond to the membrane components of Gram-positive or Gram-negative bacteria. Pathogen recognition by TLRs provokes rapid activation of innate immunity by inducing production of proinflammatory cytokines and upregulation of costimulatory molecules. TLR signaling pathways are separated into two groups: a MyD88-dependent pathway that leads to the production of proinflammatory cytokines with quick activation of NF-{kappa}B and MAPK, and a MyD88-independent pathway associated with the induction of IFN-beta and IFN-inducible genes, and maturation of dendritic cells with slow activation of NF-{kappa}B and MAPK.

## Interactions and regulation (reference wiring, genes placed by orthology)
* Key: -> activation, -| inhibition, => induced expression, =| repressed expression, --- binding, -+- dissociation, ..> indirect effect, -/- lost interaction, ... state change.
* Mtl group (Mtl, RhoL, Rac1, Rac2) -> Pi3K92E/Pi3K21B
* Pi3K92E/Pi3K21B -> Akt (indirect effect)
* Akt -> Rel (indirect effect)
* Myd88 -> Fadd; the complex of pll + tub
* Fadd -> Dredd
* the complex of pll + tub -> Traf6
* Traf6 -> Takl1/Takl2/Tak1
* Takl1/Takl2/Tak1 -> IKKbeta; lic; Mkk4/hep (phosphorylation)
* IKKbeta phosphorylates cact
* cact -| Rel
* Mkk4/hep phosphorylates bsk
* bsk phosphorylates Jra
* lic phosphorylates p38b/4801777 [P38]/6897337 [P38]
* p38b/4801777 [P38]/6897337 [P38] -> Jra
* Myd88 -> Traf6
* IKKbeta -> Rel
* Traf6 -> Takl1/Takl2/Tak1
* Dsor1 phosphorylates rl
* rl -> Jra
* Myd88 -> pll
* tub --- Traf6
* tub -> pll (phosphorylation)

## Genes
* Mtl (4800657): ras-related C3 botulinum toxin substrate 1 [K04392]
* RhoL (4802535): ras-like GTP-binding protein RhoL [K04392]
* Rac1 (4812255): ras-related protein Rac1 [K04392]
* Rac2 (6900389): ras-related protein Rac2 [K04392]
* Pi3K92E (4800882): phosphatidylinositol 4,5-bisphosphate 3-kinase catalytic subunit delta isoform [K00922; EC 2.7.1.153]
* Pi3K21B (4817932): phosphatidylinositol 3-kinase regulatory subunit gamma isoform X1 [K02649]
* Akt (4802882): RAC serine/threonine-protein kinase [K04456; EC 2.7.11.1]
* Myd88 (4804513): myeloid differentiation primary response protein MyD88 [K04729]
* Fadd (4801958): fas-associated death domain protein [K02373]
* Dredd (4816060): caspase-8 isoform X1 [K04398; EC 3.4.22.61]
* tub (4802744): protein Tube [K04733; EC 2.7.11.1]
* pll (4801246): serine/threonine-protein kinase pelle [K04730; EC 2.7.11.1]
* Traf6 (4814971): TNF receptor-associated factor 6 [K03175; EC 2.3.2.27]
* Tab2 (4805694): putative uncharacterized protein DDB_G0271606 isoform X1 [K04404]
* Takl1 (4800898): putative mitogen-activated protein kinase kinase kinase 7-like [K04427; EC 2.7.11.25]
* Takl2 (4800935): mitogen-activated protein kinase kinase kinase 7 [K04427; EC 2.7.11.25]
* Tak1 (4815061): mitogen-activated protein kinase kinase kinase 7 [K04427; EC 2.7.11.25]
* IKKbeta (4802889): inhibitor of nuclear factor kappa-B kinase subunit beta [K07209; EC 2.7.11.10]
* cact (4817779): NF-kappa-B inhibitor cactus [K04734]
* Rel (4803027): nuclear factor NF-kappa-B p110 subunit [K02580]
* Dsor1 (4815680): dual specificity mitogen-activated protein kinase kinase dSOR1 isoform X1 [K04368; EC 2.7.12.2]
* rl (26533548): mitogen-activated protein kinase ERK-A isoform X1 [K04371; EC 2.7.11.24]
* lic (4815748): dual specificity mitogen-activated protein kinase kinase 6 [K04432; EC 2.7.12.2]
* Mkk4 (4802028): dual specificity mitogen-activated protein kinase kinase 4 [K04430; EC 2.7.12.2]
* hep (6902255): dual specificity mitogen-activated protein kinase kinase hemipterous isoform X1 [K04431; EC 2.7.12.2]
* 4801777: mitogen-activated protein kinase p38a [K04441; EC 2.7.11.24]
* p38b (4816406): mitogen-activated protein kinase p38b [K04441; EC 2.7.11.24]
* 6897337: putative mitogen-activated protein kinase 14C [K04441; EC 2.7.11.24]
* bsk (26533386): stress-activated protein kinase JNK isoform X1 [K04440; EC 2.7.11.24]
* Jra (4804559): transcription factor AP-1 [K04448]
* IKKepsilon (4816995): serine/threonine-protein kinase TBK1 [K05410; EC 2.7.11.10]
